Organism: Cardamine hirsuta
Source: MapMan bin assignment (PLAZA 5.0)

Catalytic subunit REV3 (1):
CARHR060080

Processivity subunit REV7 (1):
CARHR017060

MapMan bin: DNA damage response > DNA repair polymerase activities > DNA polymerase zeta heterodimer
Identifier: 14.2.6
Parent bin: DNA damage response > DNA repair polymerase activities
Child terms with annotated genes: DNA damage response > DNA repair polymerase activities > DNA polymerase zeta heterodimer > catalytic subunit REV3 (1); DNA damage response > DNA repair polymerase activities > DNA polymerase zeta heterodimer > processivity subunit REV7 (1)
